One subsystem of EMBL GEMs Pelagibaca abyssi JLT2014, a genome-scale metabolic model of Pelagibaca abyssi JLT2014: 4 reactions and 4 genes.
The model file names no subsystems; reactions are grouped by the subsystem or pathway that their identifiers have in BiGG, VMH, KEGG or MetaCyc, so a group may be only a fragment of its pathway.

- ATP + CoA + 4 H+ + Benzoate -> AMP + Diphosphate + Benzoyl-CoA in the cytosol. Benzoate CoA ligase (EC 6.2.1.25), encoded by WP_083716698.1.
- CoA + 4 H+ + O-Succinylbenzoyl-CoA <-> Succinyl-CoA + Benzoyl-CoA in the cytosol. Benzoylsuccinyl-CoA thiolase, no gene assigned.
- 4-Hydroxybenzoate + ATP + CoA -> AMP + Diphosphate + 4 hydroxybenoyl CoA in the cytosol. 4-hydroxybenzoate--coenzyme A ligase (EC 6.2.1.27), encoded by WP_083716698.1.
- 6 H+ + 4 hydroxybenoyl CoA + Ferredoxin (reduced form 4:2) -> H2O + Benzoyl-CoA + Ferredoxin (oxidized form 4:2) in the cytosol. 4-hydroxybenzoylCoA reducatse, encoded by WP_076694347.1 and WP_076694349.1 and WP_076703468.1.

Subsystem: Aromatic Compound degradation